Organism: Petunia axillaris
Source: MapMan bin assignment (PLAZA 5.0)

Component ELP1 (1):
Peaxi162Scf00015g01616

Component ELP2 (1):
Peaxi162Scf00179g00544

Component ELP4 (1):
Peaxi162Scf00085g00115

Component ELP5 (1):
Peaxi162Scf00394g00620

Component ELP6 (1):
Peaxi162Scf00170g00413

Associated regulatory component DRL1 (1):
Peaxi162Scf00155g00910

MapMan bin: RNA biosynthesis > RNA polymerase II-dependent transcription > transcription elongation > ELONGATOR transcription elongation complex
Identifier: 15.3.5.2
Parent bin: RNA biosynthesis > RNA polymerase II-dependent transcription > transcription elongation
Child terms with annotated genes: RNA biosynthesis > RNA polymerase II-dependent transcription > transcription elongation > ELONGATOR transcription elongation complex > component ELP1 (1); RNA biosynthesis > RNA polymerase II-dependent transcription > transcription elongation > ELONGATOR transcription elongation complex > component ELP2 (1); RNA biosynthesis > RNA polymerase II-dependent transcription > transcription elongation > ELONGATOR transcription elongation complex > component ELP4 (1); RNA biosynthesis > RNA polymerase II-dependent transcription > transcription elongation > ELONGATOR transcription elongation complex > component ELP5 (1); RNA biosynthesis > RNA polymerase II-dependent transcription > transcription elongation > ELONGATOR transcription elongation complex > component ELP6 (1); RNA biosynthesis > RNA polymerase II-dependent transcription > transcription elongation > ELONGATOR transcription elongation complex > associated regulatory component DRL1 (1)
